Organism: Phtheirospermum japonicum. Proteins placed by automatic annotation (unreviewed entries).

Sub-pathway: N(2)-acetyl-L-ornithine from L-glutamate
Step 1 of 4: amino-acid N-acetyltransferase (EC 2.3.1.1). Genes: PHJA_000032800 (A0A830B2K8)
  L-glutamate + acetyl-CoA = N-acetyl-L-glutamate + CoA + H(+) [RHEA:24292]
Step 1 of 4: amino-acid N-acetyltransferase (EC 2.3.1.1); glutamate N-acetyltransferase (EC 2.3.1.35). Genes: PHJA_001979400 (A0A830CTJ7)
  L-glutamate + acetyl-CoA = N-acetyl-L-glutamate + CoA + H(+) [RHEA:24292]
  N(2)-acetyl-L-ornithine + L-glutamate = N-acetyl-L-glutamate + L-ornithine [RHEA:15349]
Step 3 of 4: N-acetyl-gamma-glutamyl-phosphate reductase (EC 1.2.1.38). Genes: PHJA_002529300 (A0A830D5S4)
  N-acetyl-L-glutamate 5-semialdehyde + phosphate + NADP(+) = N-acetyl-L-glutamyl 5-phosphate + NADPH + H(+) [RHEA:21588]
Step 4 of 4: acetylornithine transaminase (EC 2.6.1.11). Genes: PHJA_002602100 (A0A830DE69)
  N(2)-acetyl-L-ornithine + 2-oxoglutarate = N-acetyl-L-glutamate 5-semialdehyde + L-glutamate [RHEA:18049]

Not placed at a step:
Other members. Genes: PHJA_000204100 (A0A830B6H9), PHJA_001173600 (A0A830BR98), PHJA_001350400 (A0A830C7P0), PHJA_002297800 (A0A830CV98)

Pathway: L-arginine biosynthesis (amino-acid biosynthesis) in Phtheirospermum japonicum.
